Organism: Bosea vaviloviae Vaf18, genome GCF_001741865.1 (Alphaproteobacteria); 11 of 12 orthologous groups of one pathway present.

- MetL1, Aspartate kinase (COG0527; EC 2.7.2.4): BHK69_RS16335 (WP_069691019.1, 412 aa)
- Asd, Aspartate-semialdehyde dehydrogenase (COG0136; EC 1.2.1.11): BHK69_RS03820 (WP_069688946.1, 344 aa)
- DapA, 4-hydroxy-tetrahydrodipicolinate synthase (COG0329; EC 4.3.3.7): BHK69_RS00595 (WP_069688417.1, 298 aa), BHK69_RS06195 (WP_069689341.1, 311 aa), BHK69_RS08240 (WP_069689670.1, 309 aa), BHK69_RS08950 (WP_069689790.1, 310 aa), BHK69_RS13550 (WP_069690565.1, 308 aa), BHK69_RS16675 (WP_069691074.1, 297 aa), BHK69_RS17435 (WP_069691202.1, 299 aa), BHK69_RS19620 (WP_069693810.1, 316 aa), BHK69_RS23230 (WP_069692170.1, 300 aa), BHK69_RS23770 (WP_069692258.1, 317 aa), BHK69_RS23795 (WP_069692263.1, 305 aa), BHK69_RS23950 (WP_069692289.1, 300 aa), BHK69_RS27370 (WP_069692866.1, 305 aa), BHK69_RS28540 (WP_083269733.1, 344 aa), BHK69_RS28600 (WP_069693073.1, 302 aa), BHK69_RS28605 (WP_069693074.1, 315 aa)
- DapB, 4-hydroxy-tetrahydrodipicolinate reductase (COG0289; EC 1.17.1.8): BHK69_RS09460 (WP_069693512.1, 268 aa), BHK69_RS26585 (WP_069692734.1, 267 aa)
- DapD, Tetrahydrodipicolinate N-succinyltransferase (COG2171; EC 2.3.1.117): BHK69_RS09130 (WP_069689823.1, 280 aa)
- AbgB, N-acetyldiaminopimelate deacetylase (COG1473; EC 3.5.1.47): BHK69_RS02575 (WP_069693315.1, 404 aa), BHK69_RS07565 (WP_069693459.1, 396 aa), BHK69_RS08850 (WP_244548445.1, 378 aa), BHK69_RS08940 (WP_069689788.1, 387 aa), BHK69_RS10455 (WP_069690045.1, 390 aa), BHK69_RS21605 (WP_069691899.1, 473 aa), BHK69_RS22615 (WP_069692060.1, 470 aa), BHK69_RS27460 (WP_069692880.1, 385 aa), BHK69_RS28415 (WP_069693039.1, 386 aa), BHK69_RS28970 (WP_069693135.1, 391 aa), BHK69_RS29960 (WP_069694137.1, 181 aa), BHK69_RS30020 (WP_069694147.1, 386 aa), BHK69_RS30110 (WP_069694345.1, 375 aa)
- DapF, Diaminopimelate epimerase (COG0253; EC 5.1.1.7): BHK69_RS26460 (WP_069692710.1, 294 aa)
- LysA, Diaminopimelate decarboxylase (COG0019; EC 4.1.1.20): BHK69_RS00855 (WP_069688461.1, 434 aa), BHK69_RS03555 (WP_069688905.1, 381 aa)
- ARO8, 2-aminoadipate aminotransferase (COG1167; EC 2.6.1.39): BHK69_RS03770 (WP_069688939.1, 428 aa), BHK69_RS14660 (WP_069690746.1, 484 aa), BHK69_RS17735 (WP_069691251.1, 500 aa), BHK69_RS21865 (WP_244548549.1, 467 aa), BHK69_RS22740 (WP_244548291.1, 474 aa), BHK69_RS25390 (WP_069692534.1, 480 aa)
- LysX, LysW-2-aminoadipate ligase (COG0189; EC 6.3.2.43): BHK69_RS08570 (WP_069689728.1, 312 aa)
- Saccharopine reductase, EC 1.5.1.10 (COG1748): BHK69_RS00390 (WP_069688385.1, 374 aa), BHK69_RS16285 (WP_069691010.1, 574 aa)
Not found in this genome: Lys2b (COG3320)

Pathway or system: Lysine biosynthesis.
